Entner-Doudoroff pathway in Vibrio navarrensis

Class: Carbohydrate metabolism. Proteins placed by automatic annotation (unreviewed entries).

Member: phosphogluconate dehydratase (EC 4.2.1.12). Genes: edd (EA26_01130, A0A099LQR4)
  6-phospho-D-gluconate = 2-dehydro-3-deoxy-6-phospho-D-gluconate + H2O [RHEA:17277]
